Organism: Thermoanaerobacter kivui. Proteins placed by automatic annotation (unreviewed entries).

Sub-pathway: dUMP from dCTP (dUTP route)
Step 2 of 2: dUTP diphosphatase (EC 3.6.1.23). Genes: dut (TKV_c13010, A0A097ARP2)
  dUTP + H2O = dUMP + diphosphate + H(+) [RHEA:10248]

Pathway: dUMP biosynthesis (pyrimidine metabolism) in Thermoanaerobacter kivui.
